RNA biosynthesis > transcriptional regulation > transcription factor (ELF3)
Cucumis sativus L., MapMan bin assignment (PLAZA 5.0)

Identifier: 15.5.27
Parent bin: RNA biosynthesis > transcriptional regulation

Genes assigned to this bin (2):
- CsaV3_2G025750
- CsaV3_7G034990
